One subsystem of EMBL GEMs Kineosphaera limosa NBRC 100340, a genome-scale metabolic model of Kineosphaera limosa NBRC 100340: 22 reactions and 3 genes.
The model file names no subsystems; reactions are grouped by the subsystem or pathway that their identifiers have in BiGG, VMH, KEGG or MetaCyc, so a group may be only a fragment of its pathway.

1. 3 Hydroxyacyl ACPCoA Transacylase
   (R)-3-Hydroxydecanoyl-[acyl-carrier protein] + CoA <=> Acyl carrier protein + (R)-Hydroxydecanoyl-CoA  (cytosol)

2. 3 Hydroxyacyl ACPCoA Transacylase
   (R)-3-Hydroxydodecanoyl-[acyl-carrier protein] + CoA <=> Acyl carrier protein + (R)-3-Hydroxydodecanoyl-CoA  (cytosol)

3. 3 Hydroxyacyl ACPCoA Transacylase
   (R)-3-Hydroxytetradecanoyl-[acyl-carrier protein] + CoA <=> Acyl carrier protein + (R)-3-hydroxytetradecanoyl-coa  (cytosol)

4. 3 Hydroxyacyl ACPCoA Transacylase
   (R)-3-Hydroxyoctanoyl-[acyl-carrier protein] + CoA <=> Acyl carrier protein + (R)-Hydroxyoctanoyl-CoA  (cytosol)

5. PHAPC80
   (R)-Hydroxyoctanoyl-CoA + Medium-chain length Polyhydroxyalkanoate growing. => CoA + C8:0-Medium-chain length Polyhydroxyalkanoate.  (cytosol)
   Genes: WP_006591287.1

6. DPHAPC80
   CoA + C8:0-Medium-chain length Polyhydroxyalkanoate. => (R)-Hydroxyoctanoyl-CoA + Medium-chain length Polyhydroxyalkanoate growing.  (cytosol)
   Genes: WP_083876179.1

7. 3R  3 Hydroxyacyl CoANADP oxidoreductase, EC 1.1.1.36
   3-Oxooctanoyl-CoA + H+ + NADPH <=> NADP+ + (R)-Hydroxyoctanoyl-CoA  (cytosol)
   Genes: WP_006593139.1

8. PHAPC100
   (R)-Hydroxydecanoyl-CoA + Medium-chain length Polyhydroxyalkanoate growing. => CoA + C10:0-Medium-chain length Polyhydroxyalkanoate.  (cytosol)
   Genes: WP_006591287.1

9. DPHAPC100
   CoA + C10:0-Medium-chain length Polyhydroxyalkanoate. => (R)-Hydroxydecanoyl-CoA + Medium-chain length Polyhydroxyalkanoate growing.  (cytosol)
   Genes: WP_083876179.1

10. 3R  3 Hydroxyacyl CoANADP oxidoreductase, EC 1.1.1.36
   3-Oxodecanoyl-CoA + H+ + NADPH <=> NADP+ + (R)-Hydroxydecanoyl-CoA  (cytosol)
   Genes: WP_006593139.1

11. PHAPC120
   (R)-3-Hydroxydodecanoyl-CoA + Medium-chain length Polyhydroxyalkanoate growing. => CoA + C12:0-Medium-chain length Polyhydroxyalkanoate.  (cytosol)
   Genes: WP_006591287.1

12. DPHAPC120
   CoA + C12:0-Medium-chain length Polyhydroxyalkanoate. => (R)-3-Hydroxydodecanoyl-CoA + Medium-chain length Polyhydroxyalkanoate growing.  (cytosol)
   Genes: WP_083876179.1

13. R  Hydroxyacyl CoANADP oxidoreductase
   3-Oxododecanoyl-CoA + H+ + NADPH <=> NADP+ + (R)-3-Hydroxydodecanoyl-CoA  (cytosol)
   Genes: WP_006593139.1

14. PHAPC121
   (R)-Hydroxydodecanoyl-5-en-CoA + Medium-chain length Polyhydroxyalkanoate growing. => CoA + C12:1-Medium-chain length Polyhydroxyalkanoate.  (cytosol)
   Genes: WP_006591287.1

15. DPHAPC121
   CoA + C12:1-Medium-chain length Polyhydroxyalkanoate. => (R)-Hydroxydodecanoyl-5-en-CoA + Medium-chain length Polyhydroxyalkanoate growing.  (cytosol)
   Genes: WP_083876179.1

16. PHAPC140
   (R)-3-hydroxytetradecanoyl-coa + Medium-chain length Polyhydroxyalkanoate growing. => CoA + C14:0-Medium-chain length Polyhydroxyalkanoate.  (cytosol)
   Genes: WP_006591287.1

17. DPHAPC140
   CoA + C14:0-Medium-chain length Polyhydroxyalkanoate. => (R)-3-hydroxytetradecanoyl-coa + Medium-chain length Polyhydroxyalkanoate growing.  (cytosol)
   Genes: WP_083876179.1

18. 3R  3 Hydroxyacyl CoANADP oxidoreductase, EC 1.1.1.36
   3-Oxotetradecanoyl-CoA + H+ + NADPH <=> NADP+ + (R)-3-hydroxytetradecanoyl-coa  (cytosol)
   Genes: WP_006593139.1

19. PHAPC141
   (R)-3-hydroxy-cis-myristol-7-eoyl-CoA + Medium-chain length Polyhydroxyalkanoate growing. => CoA + C14:1-Medium-chain length Polyhydroxyalkanoate.  (cytosol)
   Genes: WP_006591287.1

20. DPHAPC141
   CoA + C14:1-Medium-chain length Polyhydroxyalkanoate. => (R)-3-hydroxy-cis-myristol-7-eoyl-CoA + Medium-chain length Polyhydroxyalkanoate growing.  (cytosol)
   Genes: WP_083876179.1

21. PHAPC60
   (R)-Hydroxyhexanoyl-CoA + Medium-chain length Polyhydroxyalkanoate growing. => CoA + C6:0-Medium-chain length Polyhydroxyalkanoate  (cytosol)
   Genes: WP_006591287.1

22. DPHAPC60
   CoA + C6:0-Medium-chain length Polyhydroxyalkanoate => (R)-Hydroxyhexanoyl-CoA + Medium-chain length Polyhydroxyalkanoate growing.  (cytosol)
   Genes: WP_083876179.1

Genes: WP_083876179.1, WP_006591287.1, WP_006593139.1

Subsystem: PHAs Metabolism